UMP biosynthesis via salvage pathway in Roseicyclus mahoneyensis

Class: Pyrimidine metabolism. Proteins placed by automatic annotation (unreviewed entries).

Sub-pathway: UMP from uracil
Step 1 of 1: uracil phosphoribosyltransferase (EC 2.4.2.9). Genes: upp (C7455_11424, A0A316G5Z6)
  UMP + diphosphate = 5-phospho-alpha-D-ribose 1-diphosphate + uracil [RHEA:13017]
